One subsystem of Gut microbiome atlas model msp_0569, a genome-scale metabolic model of Anaerotruncus sp. CAG:528 (metagenomic species pangenome msp_0569): 21 reactions.
The model file names no subsystems; reactions are grouped by the subsystem or pathway that their identifiers have in BiGG, VMH, KEGG or MetaCyc, so a group may be only a fragment of its pathway.

- L-Arginine + H+ => CO2 + Agmatine in the cytosol. L-Arginine carboxy-lyase (EC 4.1.1.19), no gene assigned.
- H2O + Agmatine => Urea + Putrescine in the cytosol. Agmatine amidinohydrolase (EC 3.5.3.11), no gene assigned.
- NAD + L-Proline <=> NADH + H+ + 1-Pyrroline-5-carboxylate in the cytosol. L-Proline:NAD+ 5-oxidoreductase (EC 1.5.1.2), no gene assigned.
- NADP + L-Proline <=> NADPH + H+ + 1-Pyrroline-5-carboxylate in the cytosol. L-Proline:NADP+ 5-oxidoreductase (EC 1.5.1.2), no gene assigned.
- L-Proline <=> D-Proline in the cytosol. L-Proline racemase (EC 5.1.1.4), no gene assigned.
- ATP + L-Histidine + GABA => PPi + AMP + Homocarnosine in the cytosol. L-Histidine:4-aminobutanoate ligase (AMP-forming) (EC 6.3.2.11), no gene assigned.
- 2-Oxoglutarate + N-Acetylornithine <=> L-Glutamate + 2-Acetamido-5-oxopentanoate in the cytosol. N2-Acetyl-L-ornithine:2-oxoglutarate aminotransferase (EC 2.6.1.11), no gene assigned.
- ATP + L-Glutamate + H+ <=> ADP + L-Glutamyl 5-phosphate in the cytosol. ATP:L-glutamate 5-phosphotransferase (EC 2.7.2.11), no gene assigned.
- NADP + Phosphate + L-Glutamate5-semialdehyde <=> NADPH + L-Glutamyl 5-phosphate in the cytosol. L-Glutamate-5-semialdehyde:NADP+ 5-oxidoreductase (phosphorylationg) (EC 1.2.1.41), no gene assigned.
- Acetyl-CoA + L-Glutamate => CoA + H+ + N-Acetyl-L-glutamate in the cytosol. Acetyl-CoA:L-glutamate N-acetyltransferase (EC 2.3.1.1), no gene assigned.
- L-Glutamate + N-Acetylornithine <=> Ornithine + N-Acetyl-L-glutamate in the cytosol. N2-Acetyl-L-ornithine:L-glutamate N-acetyltransferase (EC 2.3.1.35), no gene assigned.
- Ornithine + H+ => CO2 + Putrescine in the cytosol. L-Ornithine carboxy-lyase (EC 4.1.1.17), no gene assigned.
- Ornithine + Carbamoylphosphate => Phosphate + 2 H+ + Citrulline in the cytosol. Carbamoyl-phosphate:L-ornithine carbamoyltransferase (EC 2.1.3.3), no gene assigned.
- ATP + H+ + N-Acetyl-L-glutamate <=> ADP + n-acetylglutamyl-phosphate in the cytosol. ATP:N-acetyl-L-glutamate 5-phosphotransferase (EC 2.7.2.8), no gene assigned.
- NADP + Phosphate + 2-Acetamido-5-oxopentanoate <=> NADPH + n-acetylglutamyl-phosphate in the cytosol. N-Acetyl-L-glutamate-5-semialdehyde:NADP+ 5-oxidoreductase (EC 1.2.1.38), no gene assigned.
- 2-Oxoglutarate + N2-Succinyl-L-ornithine <=> L-Glutamate + N-Succinyl-L-glutamate 5-semialdehyde in the cytosol. N2-succinyl-L-ornithine:2-oxoglutarate 5-aminotransferase (EC 2.6.1.81), no gene assigned.
- H2O + 4-Guanidinobutanamide => NH3 + 4-Guanidinobutanoate in the cytosol. 4-Guanidinobutanamide amidohydrolase (EC 3.5.1.4), no gene assigned.
- NAD + trans-4-Hydroxy-L-proline <=> NADH + H+ + 3-Hydroxy-L-1-pyrroline-5-carboxylate in the cytosol. trans-4-Hydroxy-L-proline:NAD+ 5-oxidoreductase (EC 1.5.1.2, 1.5.1.12), no gene assigned.
- NADP + trans-4-Hydroxy-L-proline <=> NADPH + H+ + 3-Hydroxy-L-1-pyrroline-5-carboxylate in the cytosol. trans-4-Hydroxy-L-proline:NADP+ 5-oxidoreductase (EC 1.5.1.2, 1.5.1.12), no gene assigned.
- D-Aspartate + 4-Hydroxy-2-oxoglutarate <=> Oxaloacetate + 4-Hydroxy-L-glutamate in the cytosol. D-Aspartate:2-oxoglutarate aminotransferase (EC 2.6.1.21), no gene assigned.
- Carbamoylphosphate + N-Acetylornithine => Phosphate + 2 H+ + N-Acetyl-L-citrulline in the cytosol. carbamoyl-phosphate:N2-acetyl-L-ornithine carbamoyltransferase (EC 2.1.3.9), no gene assigned.

Subsystem: Arginine and proline metabolism